Organism: Natronoglycomyces albus DSM 106290, genome GCF_016925535.1 (Actinomycetota); 6 of 9 orthologous groups of one pathway present.

- SecA, Preprotein translocase subunit SecA (COG0653): JQS30_RS13235 (WP_213170719.1, 975 aa)
- SecE, Preprotein translocase subunit SecE (COG0690): JQS30_RS12345 (WP_213170553.1, 99 aa)
- SecY, Preprotein translocase subunit SecY (COG0201): JQS30_RS12170 (WP_213170519.1, 445 aa)
- Srp, Signal recognition particle GTPase Srp/Ffh (COG0541): JQS30_RS04625 (WP_213172208.1, 521 aa)
- FtsY, Signal recognition particle GTPase FtsY (COG0552): JQS30_RS04610 (WP_213172206.1, 374 aa)
- YidC, Membrane protein insertase Oxa1/YidC/SpoIIIJ (COG0706): JQS30_RS16780 (WP_213171378.1, 355 aa)
Not found in this genome: SecB (COG1952), SecG (COG1314), Oxa1 (COG1422)

Pathway or system: Sec pathway.
